Organism: Daucus carota subsp. Sativus
Source: CarrotCyc enzyme list, placed on PMN pathways by enzyme name (computationally predicted pathway/genome database)

Reaction steps:
1. ATP + acetyl-CoA + hydrogen carbonate => ADP + phosphate + malonyl-CoA + H+ (EC 6.4.1.2)
   enzyme: acetyl-CoA carboxylase, encoded by DCAR_018734, DCAR_013178, DCAR_030000, DCAR_002610, DCAR_015460, DCAR_025421, DCAR_023483, DCAR_010219, DCAR_026006, DCAR_025484, DCAR_032472, DCAR_032493, DCAR_026878
2. malonyl-CoA + a soluble [acyl-carrier protein] => coenzyme A + a malonyl-[acp] (EC 2.3.1.39)
   enzyme: [acyl-carrier-protein] S-malonyltransferase, encoded by DCAR_018228
   follows step 8, 7, 3
3. an acetyl-[acp] + a malonyl-[acp] + H+ => a soluble [acyl-carrier protein] + an acetoacetyl-[acp] + CO2 (EC 2.3.1.41, 2.3.1.179)
   no enzyme is linked to this step in the database
4. an acetoacetyl-[acp] + NADPH + H+ => a (3R)-3-hydroxybutanoyl-[acp] + NADP+ (EC 1.1.1.100)
   no enzyme is linked to this step in the database
5. a (3R)-3-hydroxybutanoyl-[acp] => H2O + a (2E)-but-2-enoyl-[acp] (EC 4.2.1.59)
   no enzyme is linked to this step in the database
6. a (2E)-but-2-enoyl-[acp] + NADPH + H+ => a butanoyl-[acp] + NADP+ (EC 1.3.1.39, 1.3.1.10)
   no enzyme is linked to this step in the database
7. a butanoyl-[acp] + a malonyl-[acp] + H+ => a 3-oxohexanoyl-[acp] + CO2 + a soluble [acyl-carrier protein] (EC 2.3.1.179, 2.3.1.41)
   no enzyme is linked to this step in the database
   follows step 2
8. a 3-oxohexanoyl-[acp] + 2 NADPH + 3 H+ + a malonyl-[acp] => a 3-oxooctanoyl-[acp] + 2 NADP+ + H2O + CO2 + a soluble [acyl-carrier protein]
   no enzyme is linked to this step in the database
   follows step 2
9. a 3-oxooctanoyl-[acp] + 2 NADPH + 2 H+ => an octanoyl-[acp] + 2 NADP+ + H2O
   no enzyme is linked to this step in the database

Genes (14): DCAR_018734, DCAR_013178, DCAR_030000, DCAR_002610, DCAR_015460, DCAR_025421, DCAR_023483, DCAR_010219, DCAR_026006, DCAR_025484, atpI, accD, DCAR_026878, DCAR_018228

This is the pathway octanoyl-[acyl-carrier protein] biosynthesis (mitochondria, yeast)

Identifier: PWY-7388
Synonyms: octanoyl-ACP biosynthesis (mitochondria, yeast)
Pathway class: Fatty Acid Biosynthesis
Evidence in the reference record: computational
